Selenocompound metabolism - Flavobacterium flavipigmentatum
KEGG pathway ffv00450
Organism: Flavobacterium flavipigmentatum (Prokaryotes > Bacteria > Bacteroidota > Flavobacterium)
Projected from a reference pathway through KEGG orthologs, so not all of it need apply to this organism.
Class: Metabolism > Metabolism of other amino acids

Reactions
L-Selenocysteine => L-Alanine + Hydrogen selenide. L-Selenocysteine + Reduced acceptor <=> Hydrogen selenide + L-Alanine + Acceptor (R03599, EC 4.4.1.16). Catalysed by cysteine desulfurase / selenocysteine lyase: LNP22_05880.
Selenate => Adenylyl selenate. ATP + Selenate <=> Diphosphate + Adenylyl selenate (R04929, EC 2.7.7.4). Catalysed by sulfate adenylyltransferase subunit 1: LNP22_07330; sulfate adenylyltransferase subunit 2: LNP22_07325.
L-Selenocystathionine => Selenohomocysteine. L-Selenocystathionine + H2O <=> Selenohomocysteine + Ammonia + Pyruvate (R04941, EC 4.4.1.13). Catalysed by cysteine-S-conjugate beta-lyase: LNP22_03955.
Selenohomocysteine => L-Selenomethionine. Selenohomocysteine + 5-Methyltetrahydropteroyltri-L-glutamate <=> L-Selenomethionine + Tetrahydropteroyltri-L-glutamate (R09365, EC 2.1.1.13, 2.1.1.14). Catalysed by 5-methyltetrahydrofolate--homocysteine methyltransferase: metH (LNP22_07370); 5-methyltetrahydropteroyltriglutamate--homocysteine methyltransferase: metE (LNP22_07505), LNP22_12980.
L-Selenomethionine => Methaneselenol. L-Selenomethionine + H2O <=> Methaneselenol + Ammonia + 2-Oxobutanoate (R04770, EC 4.4.1.11). Catalysed by methionine-gamma-lyase: LNP22_10090.
L-Selenomethionine => Selenomethionyl-tRNA(Met). ATP + L-Selenomethionine + tRNA(Met) <=> AMP + Diphosphate + Selenomethionyl-tRNA(Met) (R04773, EC 6.1.1.10). Catalysed by methionyl-tRNA synthetase: metG (LNP22_04620).
Selenite => Hydrogen selenide. Hydrogen selenide + 3 NADP+ + 3 H2O <=> Selenite + 3 NADPH + 5 H+ (R03596, EC 1.8.1.9). Catalysed by thioredoxin reductase (NADPH): trxB (LNP22_00825), trxB (LNP22_01335), LNP22_07350.
Methylselenic acid => Methaneselenol. 2 NADPH + 2 H+ + Methylselenic acid <=> 2 NADP+ + 2 H2O + Methaneselenol (R09372, EC 1.8.1.9). Catalysed by thioredoxin reductase (NADPH): trxB, LNP22_07350.
